Organism: Danio rerio

Inferred computationally, by protein orthology, from the curated human pathway; names of forms and residue numbers follow that pathway's proteins.

Steps, following the curated links (steps without a link are placed after those that make their inputs):

Step 1. cholesterol(in) = cholesterol(out)
Reaction: STARD3:STARD3NL, STARD4,6:CHOL [cytosol] -> CHOL [mitochondrial inner membrane] + STARD3:STARD3NL [cytosol]
Catalysed by: STAR [mitochondrial intermembrane space], molecular carrier activity
Where:
  STARD3:STARD3NL, STARD4,6:CHOL = complex of CHOL, STARD3:STARD3NL
  CHOL = cholesterol
  STARD3:STARD3NL = complex of stard3nl, STARD3
Evidence (PubMed): 25542846, 16709157, 8948562, 16973755, 12011452, 11181954
Leads to: step 2

Step 2. Oxidation of cholesterol
Reaction: CHOL [mitochondrial inner membrane] + H+ [mitochondrial matrix] + NADPH [mitochondrial matrix] + O2 [mitochondrial matrix] -> H2O [mitochondrial matrix] + NADP+ [mitochondrial matrix] + 22b-HCHOL [mitochondrial inner membrane]
Catalysed by: CYP11A1:FDXR:FDX1,FDX1L (red.) [mitochondrial matrix], cholesterol monooxygenase (side-chain-cleaving) activity (active unit: CYP11A1 (cyp11a1.1)) (EC 1.14.15.6)
Where:
  22b-HCHOL = (22S)-22-hydroxycholesterol
  CYP11A1:FDXR:FDX1,FDX1L (red.) = complex of Reduced Ferredoxin, FDXR, CYP11A1 (cyp11a1.1)
  Reduced Ferredoxin = any of FDX1 (red.), FDX2 (reduced)
  FDX1 (red.) = complex of (2Fe-2S)(1+), FDX1
  (2Fe-2S)(1+) = di-mu-sulfido-diiron(1+)
  FDX2 (reduced) = complex of (2Fe-2S)(1+), FDX2
Evidence (PubMed): 9578606, 3024157
Leads to: step 3

Step 3. Oxidation of 22beta-hydroxycholesterol to 20alpha,22beta-hydroxycholesterol
Reaction: H+ [mitochondrial matrix] + NADPH [mitochondrial matrix] + O2 [mitochondrial matrix] + 22b-HCHOL [mitochondrial inner membrane] -> 20a,22b-DHCHOL [mitochondrial inner membrane] + H2O [mitochondrial matrix] + NADP+ [mitochondrial matrix]
Catalysed by: CYP11A1:FDXR:FDX1,FDX1L (red.) [mitochondrial matrix], cholesterol monooxygenase (side-chain-cleaving) activity (active unit: CYP11A1 (cyp11a1.1)) (EC 1.14.15.6)
Where:
  20a,22b-DHCHOL = (20R,22R)-20,22-dihydroxycholesterol
Evidence (PubMed): 9578606, 3024157
Leads to: step 4

Step 4. CYP11A1 cleaves 20a,22b-DHCHOL
Reaction: 2 CYP11A1:FDXR:FDX1,FDX1L (red.) [mitochondrial matrix] + 2 H+ [mitochondrial matrix] + 2 NADPH [mitochondrial matrix] + 20a,22b-DHCHOL [mitochondrial inner membrane] + O2 [mitochondrial matrix] -> PREG [mitochondrial matrix] + ISCAL [mitochondrial matrix] + 2 H2O [mitochondrial matrix] + 2 CYP11A1:FDXR:FDX1,FDX1L (ox.) [mitochondrial matrix] + 2 NADP+ [mitochondrial matrix]
Catalysed by: CYP11A1:FDXR:FDX1,FDX1L (red.) [mitochondrial matrix], cholesterol monooxygenase (side-chain-cleaving) activity (active unit: CYP11A1 (cyp11a1.1)) (EC 1.14.15.6)
Where:
  PREG = pregnenolone
  ISCAL = 4-methylpentanal
  CYP11A1:FDXR:FDX1,FDX1L (ox.) = complex of FDXR, Oxidized Ferredoxin, CYP11A1 (cyp11a1.1)
  Oxidized Ferredoxin = any of FDX1 (ox.), FDX2 (oxidized)
  FDX1 (ox.) = complex of (2Fe-2S)2+, FDX1
  (2Fe-2S)2+ = di-mu-sulfido-diiron(2+)
  FDX2 (oxidized) = complex of (2Fe-2S)2+, FDX2
Evidence (PubMed): 21636783, 9578606, 3024157

Step 5. Reduction of isocaproaldehyde to 4-methylpentan-1-ol
Reaction: ISCAL + NADPH + H+ -> NADP+ + MePeOH
Takes place in: cytosol
Catalysed by: AKR1B1 (akr1b1.2), aldose reductase (NADPH) activity (EC 1.1.1.21)
Where:
  MePeOH = 4-methylpentan-1-ol
Evidence (PubMed): 15181092, 8645003

Members (8): akr1b1.2, cyp11a1.1, fdx1, fdx2, fdxr, star, stard3, stard3nl

Name of the pathway: Pregnenolone biosynthesis
Reactome R-DRE-196108; GO: C21-steroid hormone biosynthetic process (GO:0006700)

Parent pathway: Metabolism of steroid hormones

Evidence (PubMed): 15583024, 11181954